L-arginine biosynthesis in Comamonas flocculans

Class: Amino-acid biosynthesis. Proteins placed by automatic annotation (unreviewed entries).

Sub-pathway: N(2)-acetyl-L-ornithine from L-glutamate
Step 1 of 4: amino-acid N-acetyltransferase (EC 2.3.1.1). Genes: argA (FOZ74_15770, A0A5B8RZS9)
  L-glutamate + acetyl-CoA = N-acetyl-L-glutamate + CoA + H(+) [RHEA:24292]
Step 1 of 4: amino-acid N-acetyltransferase (EC 2.3.1.1); glutamate N-acetyltransferase (EC 2.3.1.35). Genes: argJ (FOZ74_13975, A0A5B8RX08)
  L-glutamate + acetyl-CoA = N-acetyl-L-glutamate + CoA + H(+) [RHEA:24292]
  N(2)-acetyl-L-ornithine + L-glutamate = N-acetyl-L-glutamate + L-ornithine [RHEA:15349]
Step 2 of 4: acetylglutamate kinase (EC 2.7.2.8). Genes: argB (FOZ74_09675, A0A5B8RZE4)
  N-acetyl-L-glutamate + ATP = N-acetyl-L-glutamyl 5-phosphate + ADP [RHEA:14629]
Step 3 of 4: N-acetyl-gamma-glutamyl-phosphate reductase (EC 1.2.1.38). Genes: argC (FOZ74_08080, A0A5B8RTM2)
  N-acetyl-L-glutamate 5-semialdehyde + phosphate + NADP(+) = N-acetyl-L-glutamyl 5-phosphate + NADPH + H(+) [RHEA:21588]
Step 4 of 4: acetylornithine transaminase (EC 2.6.1.11). Genes: argD (FOZ74_15925, A0A5B8S0X0)
  N(2)-acetyl-L-ornithine + 2-oxoglutarate = N-acetyl-L-glutamate 5-semialdehyde + L-glutamate [RHEA:18049]

Sub-pathway: carbamoyl phosphate from bicarbonate
Step 1 of 1: carbamoyl-phosphate synthase (glutamine-hydrolyzing) (EC 6.3.5.5). Genes: carA (FOZ74_01780, A0A5B8RVP7)
  hydrogencarbonate + L-glutamine + 2 ATP + H2O = carbamoyl phosphate + L-glutamate + 2 ADP + phosphate + 2 H(+) [RHEA:18633]
  L-glutamine + H2O = L-glutamate + NH4(+) [RHEA:15889]
Step 1 of 1: carbamoyl-phosphate synthase (glutamine-hydrolyzing) (EC 6.3.5.5); carbamoyl-phosphate synthase (ammonia) (EC 6.3.4.16). Genes: carB (FOZ74_01790, A0A5B8RQB1)
  hydrogencarbonate + L-glutamine + 2 ATP + H2O = carbamoyl phosphate + L-glutamate + 2 ADP + phosphate + 2 H(+) [RHEA:18633]
  hydrogencarbonate + NH4(+) + 2 ATP = carbamoyl phosphate + 2 ADP + phosphate + 2 H(+) [RHEA:18029]

Sub-pathway: L-arginine from L-ornithine and carbamoyl phosphate
Step 1 of 3: ornithine carbamoyltransferase (EC 2.1.3.3). Genes: argF (FOZ74_15920, A0A5B8RZY1)
  carbamoyl phosphate + L-ornithine = L-citrulline + phosphate + H(+) [RHEA:19513]
Step 2 of 3: argininosuccinate synthase (EC 6.3.4.5). Genes: argG (FOZ74_01230, A0A5B8RQ25)
  L-citrulline + L-aspartate + ATP = 2-(N(omega)-L-arginino)succinate + AMP + diphosphate + H(+) [RHEA:10932]
Step 3 of 3: argininosuccinate lyase (EC 4.3.2.1). Genes: argH (FOZ74_03805, A0A5B8RU32)
  2-(N(omega)-L-arginino)succinate = fumarate + L-arginine [RHEA:24020]
